# RNA biosynthesis > transcriptional regulation > transcriptional repression > transcriptional repressor (TIE/SPL)

Organism: Schrenkiella parvula
Source: MapMan bin assignment (PLAZA 5.0)

Genes assigned to this bin (5):
- Sp4g16360
- Sp3g33380
- Sp1g24940
- Sp7g25250
- Sp7g26840

Identifier: 15.5.51.4
Parent bin: RNA biosynthesis > transcriptional regulation > transcriptional repression
